L-phenylalanine biosynthesis in Rosenbergiella nectarea

Class: Amino-acid biosynthesis. Proteins placed by automatic annotation (unreviewed entries).

Sub-pathway: phenylpyruvate from prephenate
Step 1 of 1: prephenate dehydratase (EC 4.2.1.51); chorismate mutase (EC 5.4.99.5). Genes: SAMN05216522_11642 (A0A1H9MLN8)
  prephenate + H(+) = 3-phenylpyruvate + CO2 + H2O [RHEA:21648]
  chorismate = prephenate [RHEA:13897]
